Organism: candidate division MSBL1 archaeon SCGC-AAA259J03. Proteins placed by automatic annotation (unreviewed entries).

Sub-pathway: D-glyceraldehyde 3-phosphate from glycerone phosphate
Step 1 of 1: triose-phosphate isomerase (EC 5.3.1.1). Genes: tpiA (AKJ39_02695, A0A656YW06)
  D-glyceraldehyde 3-phosphate = dihydroxyacetone phosphate [RHEA:18585]

Pathway: glycolysis (carbohydrate degradation) in candidate division MSBL1 archaeon SCGC-AAA259J03.
